Myo-inositol degradation into acetyl-CoA in Halobacteroides halobius DSM 5150

Class: Polyol metabolism. Proteins placed by automatic annotation (unreviewed entries).

Sub-pathway: acetyl-CoA from myo-inositol
Step 2 of 7: myo-inosose-2 dehydratase (EC 4.2.1.44). Genes: iolE (Halha_2504, L0KE89)
  scyllo-inosose = 3D-3,5/4-trihydroxycyclohexane-1,2-dione + H2O [RHEA:14065]
Step 3 of 7: 3D-(3,5/4)-trihydroxycyclohexane-1,2-dione acylhydrolase (decyclizing) (EC 3.7.1.22). Genes: iolD (Halha_2505, L0KDD6)
  3D-3,5/4-trihydroxycyclohexane-1,2-dione + H2O = 5-deoxy-D-glucuronate + H(+) [RHEA:25836]
Step 5 of 7: 5-dehydro-2-deoxygluconokinase (EC 2.7.1.92). Genes: iolC (Halha_2509, L0KE92)
  5-dehydro-2-deoxy-D-gluconate + ATP = 6-phospho-5-dehydro-2-deoxy-D-gluconate + ADP + H(+) [RHEA:13497]
